A KEGG organism pathway
Organism: Ursus americanus (American black bear) (Eukaryotes > Animals > Mammals > Carnivora)
Genes are placed on KEGG's reference pathway by orthology. The organism may not use every step.

## Interactions and regulation (reference wiring, genes placed by orthology)
Retinoate/9-cis-Retinoic acid has lost its interaction with the complex of RARB + RXRA/RXRB/RXRG.
The complex of RASSF1 + RASSF5 has lost its interaction with STK4.
123781143 [CDKN2A] has lost its interaction with the complex of CDK4/CDK6 + CCND1.
The complex of CDK4/CDK6 + CCND1 phosphorylates RB1.
KRAS activates RASSF1, PIK3CD group (PIK3CD, PIK3CA, PIK3CB, PIK3R2, PIK3R3, PIK3R1) and BRAF/RAF1/ARAF.
RASSF1 binds RASSF5.
RASSF1 has lost its interaction with CCND1.
PIK3CD group activates Phosphatidylinositol-3,4,5-trisphosphate.
Phosphatidylinositol-3,4,5-trisphosphate activates AKT2/AKT3/AKT1 and PDPK1.
PDPK1 activates AKT2/AKT3/AKT1 by phosphorylation.
AKT2/AKT3/AKT1 inhibits BAD, CASP9 and FOXO3 by phosphorylation.
BRAF/RAF1/ARAF activates MAP2K1/MAP2K2 by phosphorylation.
MAP2K1/MAP2K2 activates MAPK3/MAPK1 by phosphorylation.
MAPK3/MAPK1 induces expression of CCND1.
E2F1/E2F2/E2F3 dissociates from RB1.
EGF activates EGFR and ERBB2.
ERBB2 activates GRB2 and PIK3CD/PIK3CA/PIK3CB.
ERBB2 activates PLCG1/PLCG2 by phosphorylation.
GRB2 activates SOS2/SOS1.
SOS2/SOS1 activates HRAS/KRAS/NRAS.
HRAS/KRAS/NRAS activates BRAF/RAF1/ARAF.
PLCG1/PLCG2 activates Calcium cation and Diacylglycerol.
Diacylglycerol activates PRKCA/PRKCB/PRKCG.
PRKCA/PRKCB/PRKCG activates BRAF/RAF1/ARAF.
Calcium cation activates PRKCA/PRKCB/PRKCG.
PIK3CD/PIK3CA/PIK3CB activates Phosphatidylinositol-3,4,5-trisphosphate.
EGFR activates GRB2 and PIK3CD/PIK3CA/PIK3CB.
EGFR activates PLCG1/PLCG2 by phosphorylation.
TGFA activates EGFR and ERBB2.
HGF activates MET.
MET activates GRB2 and PIK3CD/PIK3CA/PIK3CB.
TP53 has lost its interaction with CDKN1A, GADD45G/GADD45B/GADD45A, BAX, BAK1, DDB2 and POLK.
EML4/ALK activates PIK3CD/PIK3CA/PIK3CB and JAK3.
EML4/ALK indirectly activates HRAS/KRAS/NRAS.
JAK3 activates STAT3/STAT5A/STAT5B by phosphorylation.
KIF5C group (KIF5C, KIF5B, KIF5A, RET) is linked to HRAS/KRAS/NRAS (relation type not given).

## Genes
PIK3CD (123779078): phosphatidylinositol 4,5-bisphosphate 3-kinase catalytic subunit delta isoform isoform X1 [K00922; EC 2.7.1.153]
PIK3CA (123786407): phosphatidylinositol 4,5-bisphosphate 3-kinase catalytic subunit alpha isoform [K00922; EC 2.7.1.153]
PIK3CB (123788422): phosphatidylinositol 4,5-bisphosphate 3-kinase catalytic subunit beta isoform isoform X1 [K00922; EC 2.7.1.153]
PLCG1 (123796994): 1-phosphatidylinositol 4,5-bisphosphate phosphodiesterase gamma-1 isoform X1 [K01116; EC 3.1.4.11]
FHIT (123798806): bis(5'-adenosyl)-triphosphatase isoform X1 [K01522; EC 3.6.1.29]
CDK4 (123787201): cyclin-dependent kinase 4 [K02089; EC 2.7.11.22]
CDK6 (123789288): cyclin-dependent kinase 6 [K02091; EC 2.7.11.22]
BAD (123778440): bcl2-associated agonist of cell death [K02158]
BAX (123776228): apoptosis regulator BAX isoform X1 [K02159]
PIK3R2 (123779926): phosphatidylinositol 3-kinase regulatory subunit beta [K02649]
PIK3R3 (123793748): phosphatidylinositol 3-kinase regulatory subunit gamma isoform X1 [K02649]
PIK3R1 (123800228): phosphatidylinositol 3-kinase regulatory subunit alpha isoform X1 [K02649]
PRKCA (123803224): protein kinase C alpha type isoform X1 [K02677; EC 2.7.11.13]
HRAS (123775506): GTPase HRas isoform X1 [K02833]
SOS2 (123793291): son of sevenless homolog 2 isoform X1 [K03099]
SOS1 (123799809): son of sevenless homolog 1 isoform X1 [K03099]
POLK (123800189): DNA polymerase kappa isoform X1 [K03511; EC 2.7.7.7]
EGF (123793362): LOW QUALITY PROTEIN: pro-epidermal growth factor [K04357]
EGFR (123786270): epidermal growth factor receptor isoform X1 [K04361; EC 2.7.10.1]
GRB2 (123802938): growth factor receptor-bound protein 2 [K04364]
BRAF (123788872): serine/threonine-protein kinase B-raf isoform X1 [K04365; EC 2.7.11.1]
RAF1 (123802053): RAF proto-oncogene serine/threonine-protein kinase isoform X1 [K04366; EC 2.7.11.1]
MAP2K1 (123800861): dual specificity mitogen-activated protein kinase kinase 1 isoform X1 [K04368; EC 2.7.12.2]
MAP2K2 (123796818): dual specificity mitogen-activated protein kinase kinase 2 [K04369; EC 2.7.12.2]
MAPK3 (123784602): mitogen-activated protein kinase 3 [K04371; EC 2.7.11.24]
MAPK1 (123795639): mitogen-activated protein kinase 1 [K04371; EC 2.7.11.24]
CASP9 (123777792): caspase-9 isoform X1 [K04399; EC 3.4.22.62]
GADD45G (123776460): growth arrest and DNA damage-inducible protein GADD45 gamma [K04402]
GADD45B (123793985): growth arrest and DNA damage-inducible protein GADD45 beta [K04402]
GADD45A (123795328): growth arrest and DNA damage-inducible protein GADD45 alpha [K04402]
STK4 (123797028): serine/threonine-protein kinase 4 isoform X1 [K04411]
TP53 (123792132): cellular tumor antigen p53 [K04451]
AKT2 (123784096): RAC-beta serine/threonine-protein kinase isoform X1 [K04456; EC 2.7.11.1]
AKT3 (123791373): RAC-gamma serine/threonine-protein kinase isoform X1 [K04456; EC 2.7.11.1]
AKT1 (123793473): RAC-alpha serine/threonine-protein kinase isoform X1 [K04456; EC 2.7.11.1]
CCND1 (123778441): G1/S-specific cyclin-D1 [K04503]
STAT3 (123781851): signal transducer and activator of transcription 3 isoform X1 [K04692]
ERBB2 (123779529): receptor tyrosine-protein kinase erbB-2 isoform X1 [K05083; EC 2.7.10.1]
MET (123789034): hepatocyte growth factor receptor isoform X1 [K05099; EC 2.7.10.1]
ALK (123799871): ALK tyrosine kinase receptor [K05119; EC 2.7.10.1]
RET (123800367): proto-oncogene tyrosine-protein kinase receptor Ret [K05126; EC 2.7.10.1]
HGF (123789349): hepatocyte growth factor isoform X1 [K05460]
PLCG2 (123791349): 1-phosphatidylinositol 4,5-bisphosphate phosphodiesterase gamma-2 isoform X1 [K05859; EC 3.1.4.11]
PDPK1 (123783746): 3-phosphoinositide-dependent protein kinase 1 [K06276; EC 2.7.11.1]
RB1 (123791847): retinoblastoma-associated protein [K06618]
E2F3 (123791040): LOW QUALITY PROTEIN: transcription factor E2F3 [K06620]
123781143: cyclin-dependent kinase inhibitor 2A [K06621]
CDKN1A (123779575): cyclin-dependent kinase inhibitor 1 [K06625]
KRAS (123801699): GTPase KRas isoform X1 [K07827]
NRAS (123795037): GTPase NRas [K07828]
RASSF5 (123785660): ras association domain-containing protein 5 isoform X1 [K08015]
RXRA (123775752): retinoic acid receptor RXR-alpha isoform X1 [K08524]
RXRB (123790933): retinoic acid receptor RXR-beta isoform X1 [K08525]
RXRG (123800144): retinoic acid receptor RXR-gamma isoform X1 [K08526]
RARB (123788327): retinoic acid receptor beta isoform X1 [K08528]
TGFA (123786035): protransforming growth factor alpha isoform X1 [K08774]
ARAF (123786515): serine/threonine-protein kinase A-Raf [K08845; EC 2.7.11.1]
E2F2 (123782351): transcription factor E2F2 [K09389]
FOXO3 (123798497): forkhead box protein O3 [K09408]
RASSF1 (123798694): ras association domain-containing protein 1 isoform X1 [K09850]
DDB2 (123785020): DNA damage-binding protein 2 isoform X1 [K10140]
KIF5C (123782188): kinesin heavy chain isoform X1 [K10396; EC 5.6.1.3]
KIF5B (123784881): kinesin-1 heavy chain [K10396; EC 5.6.1.3]
KIF5A (123787210): LOW QUALITY PROTEIN: kinesin heavy chain [K10396; EC 5.6.1.3]
JAK3 (123779986): tyrosine-protein kinase JAK3 isoform X1 [K11218; EC 2.7.10.2]
STAT5A (123781848): signal transducer and activator of transcription 5A [K11223]
STAT5B (123781849): signal transducer and activator of transcription 5B isoform X1 [K11224]
BAK1 (123790912): bcl-2 homologous antagonist/killer [K14021]
EML4 (123799795): echinoderm microtubule-associated protein-like 4 isoform X1 [K15420]
E2F1 (123798360): transcription factor E2F1 [K17454]
PRKCB (123778823): protein kinase C beta type isoform X1 [K19662; EC 2.7.11.13]
PRKCG (123786995): protein kinase C gamma type [K19663; EC 2.7.11.13]

Name of this pathway: Non-small cell lung cancer - Ursus americanus (American black bear)
KEGG pathway uar05223
Class: Human Diseases > Cancer: specific types
